One subsystem of phaeogem Chordaria linearis, a genome-scale metabolic model of Chordaria linearis: 3 reactions and 6 genes.

- L-ornithine + 2-oxoglutarate ⇌ L-glutamate + L-glutamate-5-semialdehyde in the cytosol. Ornithine--oxo-glutarate aminotransferase, encoded by C_linearis_contig22_5715_1.
- H+ + H2O + (S)-1-pyrroline-5-carboxylate ⇌ L-glutamate-5-semialdehyde in the cytosol. L-glutamate 5-semialdehyde dehydratase (spontaneous), no gene assigned.
- (S)-1-pyrroline-5-carboxylate + NAD(P)H + 2 H+ → L-proline + NAD(P)+ in the cytosol. L-Proline:NAD+ 5-oxidoreductase, encoded by (C_linearis_contig1_280_1) or (C_linearis_contig4_10005_1) or (C_linearis_contig24_6224_1) or (C_linearis_contig55_12520_1) or (C_linearis_contig17_4065_1).

Subsystem: L-proline biosynthesis III